# Cell wall organisation > cutin and suberin > cuticular lipid formation > acyl-reduction pathway

Organism: Solanum lycopersicum
Source: MapMan bin assignment (PLAZA 5.0)

Cell wall organisation > cutin and suberin > cuticular lipid formation > acyl-reduction pathway > fatty acyl CoA reductase (6):
- LOC101249557 (probable fatty acyl-CoA reductase 4)
- LOC101250126 (fatty acyl-CoA reductase 3)
- LOC101255165 (fatty acyl-CoA reductase 3-like)
- Solyc01g104200.4
- Solyc11g067170.3
- Solyc11g067190.3

Cell wall organisation > cutin and suberin > cuticular lipid formation > acyl-reduction pathway > wax ester synthase and diacylglycerol acyltransferase (4):
LOC101263851, LOC101267920, Solyc01g095960.4, Solyc03g083380.4

Identifier: 21.9.1.6
Parent bin: Cell wall organisation > cutin and suberin > cuticular lipid formation
Child terms with annotated genes: Cell wall organisation > cutin and suberin > cuticular lipid formation > acyl-reduction pathway > fatty acyl CoA reductase (6); Cell wall organisation > cutin and suberin > cuticular lipid formation > acyl-reduction pathway > wax ester synthase and diacylglycerol acyltransferase (4)
